Phosphatidylglycerol biosynthesis in Pseudomonas sihuiensis

Class: Phospholipid metabolism. Proteins placed by automatic annotation (unreviewed entries).

Sub-pathway: phosphatidylglycerol from CDP-diacylglycerol
Step 2 of 2: phosphatidylglycerophosphatase (EC 3.1.3.27). Genes: SAMN05216363_1558 (A0A1H2LI11), SAMN05216363_1567 (A0A1H2LIB7), SAMN05216363_3134 (A0A1H2MBP0)
  a 1,2-diacyl-sn-glycero-3-phospho-(1'-sn-glycero-3'-phosphate) + H2O = a 1,2-diacyl-sn-glycero-3-phospho-(1'-sn-glycerol) + phosphate [RHEA:33751]
